Organism: Xenopus tropicalis

Inferred computationally, by protein orthology, from the curated human pathway; names of forms and residue numbers follow that pathway's proteins.

Steps in order:

1. p-Y-STAT3 binds p-STAT5
Reaction: p-STAT5 + phospho-stat3 homologue A0A803J6M0(2-770) {O4'-phospho-L-tyrosine at 705} → p-Y-STAT3:p-STAT5A,p-STAT5B
Compartment: cytosol
Where:
  p-STAT5 = any of phospho-stat5b
  phospho-stat5b: with O4'-phospho-L-tyrosine at 694
  p-Y-STAT3:p-STAT5A,p-STAT5B = complex of phospho-stat3 homologue A0A803J6M0(2-770) {O4'-phospho-L-tyrosine at 705}, p-STAT5
PMID: 10358752, 7568001, 12623850
Followed by: step 2

2. p-Y-STAT3:p-STAT5 translocates to the nucleus
Reaction: p-Y-STAT3:p-STAT5A,p-STAT5B [cytosol] → p-Y-STAT3:p-STAT5A,p-STAT5B [nucleoplasm]
PMID: 7568001, 12623850

Participating genes (2): A0A803J6M0, stat5b

Name of the pathway: Interleukin-15 signaling
Reactome R-XTR-8983432; GO: interleukin-15-mediated signaling pathway (GO:0035723)

Parent pathway: Interleukin-2 family signaling

PMID: 18796634, 12433361, 24737791, 28250461, 7568001, 10849428